Pathway: Fatty acid degradation - Fructilactobacillus myrtifloralis
KEGG pathway fmt00071
Organism: Fructilactobacillus myrtifloralis (Prokaryotes > Bacteria > Bacilli > Fructilactobacillus)
Genes are placed on KEGG's reference pathway by orthology. The organism may not use every step.
Only part of this genome's gene assignments is listed here.
Class: Metabolism > Lipid metabolism

## Reactions
3-Oxohexanoyl-CoA <=> Butanoyl-CoA + Acetyl-CoA. Acetyl-CoA + Butanoyl-CoA <=> CoA + 3-Oxohexanoyl-CoA (R01177, EC 2.3.1.9). Catalysed by acetyl-CoA C-acetyltransferase: M3M35_04495.
Acetoacetyl-CoA <=> Acetyl-CoA. 2 Acetyl-CoA <=> CoA + Acetoacetyl-CoA (R00238, EC 2.3.1.9). Catalysed by acetyl-CoA C-acetyltransferase: M3M35_04495.
Primary alcohol <=> Aldehyde. Primary alcohol + NAD+ <=> Aldehyde + NADH + H+ (R00623, EC 1.1.1.1). Catalysed by acetaldehyde dehydrogenase / alcohol dehydrogenase: adhE (M3M35_05700); alcohol dehydrogenase, propanol-preferring: adhP (M3M35_05695).
